# Butanoate metabolism - Peribacillus frigoritolerans
KEGG pathway pfri00650
Organism: Peribacillus frigoritolerans (Prokaryotes > Bacteria > Bacilli > Peribacillus)
Projected from a reference pathway through KEGG orthologs, so not all of it need apply to this organism.
Class: Metabolism > Carbohydrate metabolism

[Ketone body biosynthesis, acetyl-CoA => acetoacetate/3-hydroxybutyrate/acetone (module M00088, partly present)]
1) Acetyl-CoA <=> Acetoacetyl-CoA. 2 Acetyl-CoA <=> CoA + Acetoacetyl-CoA (R00238, EC 2.3.1.9). Catalysed by acetyl-CoA C-acetyltransferase: L8956_04580, L8956_10190, L8956_10200, L8956_10355, L8956_20285, L8956_20375, L8956_25800.
2) Acetoacetyl-CoA + Acetyl-CoA => (S)-3-Hydroxy-3-methylglutaryl-CoA. Reaction R01978. No gene is listed for this step.
3) (S)-3-Hydroxy-3-methylglutaryl-CoA => Acetoacetate + Acetyl-CoA. (S)-3-Hydroxy-3-methylglutaryl-CoA <=> Acetyl-CoA + Acetoacetate (R01360, EC 4.1.3.4). Catalysed by hydroxymethylglutaryl-CoA lyase: L8956_11940, L8956_12360.
4) Acetoacetate <=> (R)-3-Hydroxybutanoate. (R)-3-Hydroxybutanoate + NAD+ <=> Acetoacetate + NADH + H+ (R01361, EC 1.1.1.30). Catalysed by 3-hydroxybutyrate dehydrogenase: L8956_20385.
5) From the product of step 3: Acetoacetate => Acetone. Reaction R01366. No gene is listed for this step.

[Further reactions]
  Succinate semialdehyde => Succinate. Succinate semialdehyde + NAD+ + H2O <=> Succinate + NADH + H+ (R00713, EC 1.2.1.16). Catalysed by succinate-semialdehyde dehydrogenase / glutarate-semialdehyde dehydrogenase: L8956_02980, L8956_15405.
  Succinate semialdehyde => Succinate. Succinate semialdehyde + NADP+ + H2O <=> Succinate + NADPH + H+ (R00714, EC 1.2.1.16, 1.2.1.79). Catalysed by succinate-semialdehyde dehydrogenase / glutarate-semialdehyde dehydrogenase: L8956_02980, L8956_15405.
  Acetoacetyl-CoA <=> Acetoacetate. Acetoacetyl-CoA + Acetate <=> Acetoacetate + Acetyl-CoA (R01359, EC 2.8.3.8). Catalysed by acetate CoA/acetoacetate CoA-transferase alpha subunit: L8956_14825, L8956_20295; acetate CoA/acetoacetate CoA-transferase beta subunit: L8956_14820, L8956_20290.
  Acetoacetate => Acetoacetyl-CoA. ATP + Acetoacetate + CoA <=> AMP + Diphosphate + Acetoacetyl-CoA (R01357, EC 6.2.1.16). Catalysed by acetoacetyl-CoA synthetase: L8956_12495.
  Succinate <=> Fumarate. Quinone + Succinate <=> Hydroquinone + Fumarate (R02164, EC 1.3.5.1). Catalysed by succinate dehydrogenase flavoprotein subunit: sdhA (L8956_18480); succinate dehydrogenase iron-sulfur subunit: sdhB (L8956_18475); succinate dehydrogenase cytochrome b subunit: L8956_18485.
  (R)-Malate <=> Pyruvate. (R)-Malate + NAD+ <=> Pyruvate + CO2 + NADH + H+ (R00215, EC 1.1.1.83). Catalysed by tartrate dehydrogenase/decarboxylase / D-malate dehydrogenase: L8956_19450.
  Pyruvate => (S)-2-Acetolactate. (S)-2-Acetolactate + CO2 <=> 2 Pyruvate (R00226, EC 2.2.1.6). Catalysed by acetolactate synthase I/II/III large subunit: L8956_05355, L8956_10390, L8956_11760, L8956_15660, ilvB (L8956_18375); acetolactate synthase I/III small subunit: ilvN (L8956_18370).
  (R)-Acetoin <=> (R,R)-Butane-2,3-diol. (R,R)-Butane-2,3-diol + NAD+ <=> (R)-Acetoin + NADH + H+ (R02946, EC 1.1.1.4). Catalysed by meso-butanediol dehydrogenase / (S,S)-butanediol dehydrogenase / diacetyl reductase: L8956_12535.
  Diacetyl => (R)-Acetoin. (R)-Acetoin + NAD+ <=> Diacetyl + NADH + H+ (R02855, EC 1.1.1.303). Catalysed by meso-butanediol dehydrogenase / (S,S)-butanediol dehydrogenase / diacetyl reductase: L8956_12535.
  Diacetyl => (S)-Acetoin. Diacetyl + NADH + H+ <=> (S)-Acetoin + NAD+ (R09078, EC 1.1.1.304). Catalysed by meso-butanediol dehydrogenase / (S,S)-butanediol dehydrogenase / diacetyl reductase: L8956_12535.
  (S)-Acetoin <=> (S,S)-Butane-2,3-diol. (S,S)-Butane-2,3-diol + NAD+ <=> (S)-Acetoin + NADH + H+ (R03707, EC 1.1.1.76). Catalysed by meso-butanediol dehydrogenase / (S,S)-butanediol dehydrogenase / diacetyl reductase: L8956_12535.
  Pyruvate => Acetyl-CoA. 2 Reduced ferredoxin + Acetyl-CoA + CO2 + 2 H+ <=> 2 Oxidized ferredoxin + Pyruvate + CoA (R01196, EC 1.2.7.11). Catalysed by 2-oxoglutarate/2-oxoacid ferredoxin oxidoreductase subunit alpha: L8956_08665; 2-oxoglutarate/2-oxoacid ferredoxin oxidoreductase subunit beta: L8956_08670.
  Butanal => Butanoyl-CoA. Butanal + CoA + NAD+ <=> Butanoyl-CoA + NADH + H+ (R01172, EC 1.2.1.10, 1.2.1.87). Catalysed by acetaldehyde/propanal dehydrogenase: L8956_11385.
  Butanoyl-CoA => Crotonoyl-CoA. Butanoyl-CoA + FAD <=> FADH2 + Crotonoyl-CoA (R01175, EC 1.3.8.1). Catalysed by butyryl-CoA dehydrogenase: L8956_10630, L8956_25785.
  Butanoyl-CoA <=> Butanoic acid. Butanoyl-CoA + Acetate <=> Butanoic acid + Acetyl-CoA (R01179, EC 2.8.3.8). Catalysed by acetate CoA/acetoacetate CoA-transferase alpha subunit: L8956_14825, L8956_20295; acetate CoA/acetoacetate CoA-transferase beta subunit: L8956_14820, L8956_20290.
  Crotonoyl-CoA <=> (S)-3-Hydroxybutanoyl-CoA. (S)-3-Hydroxybutanoyl-CoA <=> Crotonoyl-CoA + H2O (R03026, EC 4.2.1.150, 4.2.1.17). Catalysed by enoyl-CoA hydratase: L8956_05460; short-chain-enoyl-CoA hydratase: L8956_05485, L8956_11945.
  (S)-3-Hydroxybutanoyl-CoA <=> Acetoacetyl-CoA. (S)-3-Hydroxybutanoyl-CoA + NAD+ <=> Acetoacetyl-CoA + NADH + H+ (R01975, EC 1.1.1.35). Catalysed by 3-hydroxyacyl-CoA dehydrogenase: L8956_24640.
  (S)-3-Hydroxybutanoyl-CoA <=> Acetoacetyl-CoA. (S)-3-Hydroxybutanoyl-CoA + NADP+ <=> Acetoacetyl-CoA + NADPH + H+ (R01976, EC 1.1.1.157). Catalysed by 3-hydroxybutyryl-CoA dehydrogenase: L8956_03270, L8956_05475, L8956_07260, L8956_20380, L8956_25795.
  (R)-3-Hydroxybutanoyl-CoA <=> Poly-beta-hydroxybutyrate. n (R)-3-Hydroxybutanoyl-CoA <=> Poly-beta-hydroxybutyrate + n CoA (R04254, EC 2.3.1.304). Catalysed by poly[(R)-3-hydroxyalkanoate] polymerase subunit PhaC: L8956_13970.
  Succinyl-CoA <=> Succinate. Succinyl-CoA + Acetate <=> Acetyl-CoA + Succinate (R10343, EC 2.8.3.18). Catalysed by succinyl-CoA:acetate CoA-transferase: L8956_02970.
  meso-2,3-Butanediol <=> (R)-Acetoin. meso-2,3-Butanediol + NAD+ <=> (R)-Acetoin + NADH + H+ (R10505, EC 1.1.1.-). Catalysed by meso-butanediol dehydrogenase / (S,S)-butanediol dehydrogenase / diacetyl reductase: L8956_12535.

[Other genes on the map]
  L8956_10335: CoA transferase subunit
  L8956_20360: CoA transferase subunit
  L8956_10340: 3-oxoacid CoA-transferase subunit
  L8956_20355: 3-oxoacid CoA-transferase subunit
